L-arginine biosynthesis in Colwellia demingiae

Class: Amino-acid biosynthesis. Proteins placed by automatic annotation (unreviewed entries).

Sub-pathway: N(2)-acetyl-L-ornithine from L-glutamate
Step 1 of 4: amino-acid N-acetyltransferase (EC 2.3.1.1). Genes: argA (ESZ36_19070, A0A5C6Q795)
  L-glutamate + acetyl-CoA = N-acetyl-L-glutamate + CoA + H(+) [RHEA:24292]
Step 1 of 4: amino-acid N-acetyltransferase (EC 2.3.1.1); glutamate N-acetyltransferase (EC 2.3.1.35). Genes: argJ (ESZ36_06925, A0A5C6QM05)
  L-glutamate + acetyl-CoA = N-acetyl-L-glutamate + CoA + H(+) [RHEA:24292]
  N(2)-acetyl-L-ornithine + L-glutamate = N-acetyl-L-glutamate + L-ornithine [RHEA:15349]
Step 2 of 4: acetylglutamate kinase (EC 2.7.2.8). Genes: argB (ESZ36_19090, A0A5C6Q837)
  N-acetyl-L-glutamate + ATP = N-acetyl-L-glutamyl 5-phosphate + ADP [RHEA:14629]
Step 3 of 4: N-acetyl-gamma-glutamyl-phosphate reductase (EC 1.2.1.38). Genes: argC (ESZ36_19095, A0A5C6Q7R3)
  N-acetyl-L-glutamate 5-semialdehyde + phosphate + NADP(+) = N-acetyl-L-glutamyl 5-phosphate + NADPH + H(+) [RHEA:21588]
Step 4 of 4: acetylornithine transaminase (EC 2.6.1.11). Genes: argD (ESZ36_17680, A0A5C6QA55)
  N(2)-acetyl-L-ornithine + 2-oxoglutarate = N-acetyl-L-glutamate 5-semialdehyde + L-glutamate [RHEA:18049]

Sub-pathway: carbamoyl phosphate from bicarbonate
Step 1 of 1: carbamoyl-phosphate synthase (glutamine-hydrolyzing) (EC 6.3.5.5). Genes: carA (ESZ36_11860, A0A5C6QH08)
  hydrogencarbonate + L-glutamine + 2 ATP + H2O = carbamoyl phosphate + L-glutamate + 2 ADP + phosphate + 2 H(+) [RHEA:18633]
  L-glutamine + H2O = L-glutamate + NH4(+) [RHEA:15889]
Step 1 of 1: carbamoyl-phosphate synthase (glutamine-hydrolyzing) (EC 6.3.5.5); carbamoyl-phosphate synthase (ammonia) (EC 6.3.4.16). Genes: carB (ESZ36_11855, A0A5C6QGH2)
  hydrogencarbonate + L-glutamine + 2 ATP + H2O = carbamoyl phosphate + L-glutamate + 2 ADP + phosphate + 2 H(+) [RHEA:18633]
  hydrogencarbonate + NH4(+) + 2 ATP = carbamoyl phosphate + 2 ADP + phosphate + 2 H(+) [RHEA:18029]

Sub-pathway: L-arginine from L-ornithine and carbamoyl phosphate
Step 2 of 3: argininosuccinate synthase (EC 6.3.4.5). Genes: argG (ESZ36_19080, A0A5C6Q7Q2)
  L-citrulline + L-aspartate + ATP = 2-(N(omega)-L-arginino)succinate + AMP + diphosphate + H(+) [RHEA:10932]
Step 3 of 3: argininosuccinate lyase (EC 4.3.2.1); amino-acid N-acetyltransferase (EC 2.3.1.1). Genes: argH (ESZ36_19075, A0A5C6Q887)
  2-(N(omega)-L-arginino)succinate = fumarate + L-arginine [RHEA:24020]
  L-glutamate + acetyl-CoA = N-acetyl-L-glutamate + CoA + H(+) [RHEA:24292]

Not placed at a step:
Other members. Genes: argR (ESZ36_17390, A0A5C6Q955), argR (ESZ36_08275, A0A5C6QHN3)
